Urea cycle in Lentinus brumalis

Class: Nitrogen metabolism. Proteins placed by automatic annotation (unreviewed entries).

Sub-pathway: L-ornithine and urea from L-arginine
Step 1 of 1: arginase (EC 3.5.3.1). Genes: OH76DRAFT_1395547 (A0A371DV90)
  L-arginine + H2O = urea + L-ornithine [RHEA:20569]
